Organism: Citrullus lanatus subsp. vulgaris cv. Charleston Gray
Source: WatermelonCyc enzyme list, placed on PMN pathways by enzyme name (computationally predicted pathway/genome database)

Steps:
1. L-phenylalanine => trans-cinnamate + ammonium (EC 4.3.1.25, 4.3.1.24)
   no enzyme is linked to this step in the database
2. H+ + trans-cinnamate + dioxygen + NADPH => H2O + NADP+ + 4-coumarate (EC 1.14.13.11)
   enzyme: cinnamate 4-hydroxylase, encoded by CLCG11G011420, CLCG11G011430, CLCG11G011440, CLCG02G019010, CLCG03G000060
3. H+ + 4-coumarate + NADPH + dioxygen => trans-caffeate + H2O + NADP+ (EC 1.14.14.96)
   enzyme: 4-coumarte,NADPH:oxygen oxidoreductase (3-hydroxylating), encoded by CLCG02G000870
4. trans-caffeate + coenzyme A + ATP => (E)-caffeoyl-CoA + AMP + diphosphate (EC 6.2.1.12)
   no enzyme is linked to this step in the database
5. S-adenosyl-L-methionine + (E)-caffeoyl-CoA => H+ + feruloyl-CoA + S-adenosyl-L-homocysteine (EC 2.1.1.104)
   enzyme: caffeoyl-CoA O-methyltransferase, encoded by CLCG11G013730, CLCG07G010560, CLCG02G005940, CLCG05G010140
6. S-adenosyl-L-methionine + trans-caffeate => H+ + ferulate + S-adenosyl-L-homocysteine (EC 2.1.1.68)
   enzyme: caffeate O-methyltransferase, encoded by CLCG07G017480, CLCG10G004190
   follows step 3
7. ferulate + ATP + coenzyme A => feruloyl-CoA + AMP + diphosphate (EC 6.2.1.34)
   no enzyme is linked to this step in the database
8. feruloyl-CoA + tyramine => H+ + N-feruloyltyramine + coenzyme A (EC 2.3.1.110)
   no enzyme is linked to this step in the database
   follows step 5
9. oleoyl-CoA + H2O => H+ + oleate + coenzyme A (EC 3.1.2.2)
   no enzyme is linked to this step in the database
10. oleate + dioxygen + a reduced [NADPH-hemoprotein reductase] => 18-hydroxyoleate + an oxidized [NADPH-hemoprotein reductase] + H2O (EC 1.14.14.80)
   no enzyme is linked to this step in the database
11. 18-hydroxyoleate + NADP+ => 18-oxo-oleate + NADPH + H+ (EC 1.1.1)
   enzyme: 18-hydroxyoleate dehydrogenase, encoded by CLCG07G013730, CLCG01G003200, CLCG09G000680, CLCG05G007750
12. 18-oxo-oleate + NADP+ + H2O => α,ω-9Z-octadecenedioate + NADPH + 2 H+ (EC 1.2.1)
   no enzyme is linked to this step in the database
13. α,ω-9Z-octadecenedioate + coenzyme A + ATP => ω-carboxy-(9Z)-octadec-9-enoyl-CoA + diphosphate + AMP (EC 6.2.1.3)
   no enzyme is linked to this step in the database
14. palmitoyl-CoA + H2O => H+ + palmitate + coenzyme A (EC 3.1.2.2)
   enzyme: palmitoyl-CoA thioesterase, encoded by CLCG11G008910, CLCG11G015230, CLCG05G001560, CLCG09G008000
15. palmitate + dioxygen + a reduced [NADPH-hemoprotein reductase] => 16-hydroxypalmitate + an oxidized [NADPH-hemoprotein reductase] + H2O (EC 1.14.14.80)
   no enzyme is linked to this step in the database
16. 16-hydroxypalmitate + coenzyme A + ATP => 16-hydroxypalmitoyl-CoA + diphosphate + AMP (EC 6.2.1.3)
   no enzyme is linked to this step in the database
17. docosanoyl-CoA + NADPH + dioxygen + H+ => 22-hydroxy-docosanoyl-CoA + NADP+ + H2O (EC 1.14.13)
   no enzyme is linked to this step in the database
18. 22-hydroxy-docosanoyl-CoA + NADP+ => 22-oxo-docosanoyl-CoA + NADPH + H+ (EC 1.1.1)
   no enzyme is linked to this step in the database
19. 22-oxo-docosanoyl-CoA + NADP+ + H2O => 22-carboxy-docosanoyl-CoA + NADPH + 2 H+ (EC 1.2.1)
   no enzyme is linked to this step in the database

Genes (20): CLCG11G011420, CLCG11G011430, CLCG11G011440, CLCG02G019010, CLCG03G000060, CLCG02G000870, CLCG11G013730, CLCG07G010560, CLCG02G005940, CLCG05G010140, CLCG07G017480, CLCG10G004190, CLCG07G013730, CLCG01G003200, CLCG09G000680, CLCG05G007750, CLCG11G008910, CLCG11G015230, CLCG05G001560, CLCG09G008000

Pathway name: suberin monomers biosynthesis

Identifier: PWY-1121
Pathway class: Metabolic Clusters; Plant Cell Structures
Linked pathways: docosanoyl-CoA -> very long chain fatty acid biosynthesis; palmitoyl-CoA -> palmitate biosynthesis II (bacteria and plants); oleoyl-CoA -> oleate biosynthesis I (plants); L-phenylalanine -> L-phenylalanine biosynthesis II
Evidence in the reference record: experimental
References: PMID 19525321

Summary (from the reference record of this pathway):
Suberin is a polymeric plant cell wall constituent mainly found in the epidermal tissues of underground plant parts. Suberin consists of two domains, a polyaromatic and a polyaliphatic domain. The polyaromatics are predominately located within the primary cell wall, and the polyaliphatics are located between the primary cell wall and the plasmalemma. The two domains are supposed to be cross-linked. The exact qualitative and quantitative composition of suberin monomers varies in different species. The major monomers found in the potato tuber polyaliphatics are ω-hydroxyacids (mainly 18-hydroxyoleate) and α,ω-diacids (mainly octadecenedioate). The monomers of the polyaromatics are hydroxycinnamic acids and derivatives. N-feruloyltyramine is a major aromatic monomer found in suberized potato tubers. In addition to the aromatics and aliphatics components, glycerol has been reported a major suberin component in potato. The role of glycerol is proposed to interlink aliphatic monomers, and possibly also to link polyaliphatics to polyaromatics, during suberin polymer assembly. The polymerization step of aromatic monomers has been shown to involve a peroxidase reaction. Note that the biosynthesis of suberin aliphatic monomers shares the same upstream reactions with cutin biosynthesis, and the biosynthesis of aromatics shares the same upstream reactions with lignin biosynthesis. Although both suberin and cutin contain aliphatic monomers, suberin differs from cutin by the chain length of aliphatic monomers, which can range from C16 to C32. The pathway depicted here represents the biosynthesis of the major suberin monomers, namely 18-hydroxyoleate, octadecenedioate, and N-feruloyltyramine, characterized in potato, as well as very long chain aliphatic monomers found in many plants.
